# Arginine biosynthesis - Massilia endophytica
KEGG pathway meny00220
Organism: Massilia endophytica (Prokaryotes > Bacteria > Betaproteobacteria > Massilia)
The steps and any description are KEGG's general ones. This genome's genes are matched to them by orthology.
Class: Metabolism > Amino acid metabolism

Arginine biosynthesis, ornithine => arginine (module M00844, complete in this genome):
Step 1: Carbamoyl phosphate + L-Ornithine => L-Citrulline. Carbamoyl phosphate + L-Ornithine <=> Orthophosphate + L-Citrulline (R01398, EC 2.1.3.3). Catalysed by ornithine carbamoyltransferase: argF (LSQ66_04540).
Step 2: L-Citrulline + L-Aspartate => N-(L-Arginino)succinate. ATP + L-Citrulline + L-Aspartate <=> AMP + Diphosphate + N-(L-Arginino)succinate (R01954, EC 6.3.4.5). Catalysed by argininosuccinate synthase: LSQ66_04535.
Step 3: N-(L-Arginino)succinate => L-Arginine + Fumarate. N-(L-Arginino)succinate <=> Fumarate + L-Arginine (R01086, EC 4.3.2.1). Catalysed by argininosuccinate lyase: argH (LSQ66_18155).

Ornithine-ammonia cycle (module M00978, partly present):
Step 1: Ammonia => L-Glutamine. ATP + L-Glutamate + Ammonia <=> ADP + Orthophosphate + L-Glutamine (R00253, EC 6.3.1.2). Catalysed by glutamine synthetase: LSQ66_19020.
Step 2: L-Glutamine => Carbamoyl phosphate. 2 ATP + L-Glutamine + HCO3- + H2O <=> 2 ADP + Orthophosphate + L-Glutamate + Carbamoyl phosphate (R00575, EC 6.3.5.5). Catalysed by carbamoyl-phosphate synthase large subunit: carB (LSQ66_06355); carbamoyl-phosphate synthase small subunit: carA (LSQ66_06350), carA (LSQ66_08260).
Step 3: Carbamoyl phosphate => L-Citrulline. Reaction R01398 (argF), as in step 1 of module M00844.
Step 4: L-Citrulline => N-(L-Arginino)succinate. Reaction R01954 (LSQ66_04535), as in step 2 of module M00844.
Step 5: N-(L-Arginino)succinate => L-Arginine. Reaction R01086 (argH), as in step 3 of module M00844.
Step 6: L-Arginine => CO2 + Ammonia. Reaction R13308. No gene is listed for this step.

Ornithine biosynthesis, glutamate => ornithine (module M00028, partly present):
Step 1: L-Glutamate => N-Acetyl-L-glutamate. Acetyl-CoA + L-Glutamate <=> CoA + N-Acetyl-L-glutamate (R00259, EC 2.3.1.1). Catalysed by amino-acid N-acetyltransferase: arsN2 (LSQ66_09030); glutamate N-acetyltransferase / amino-acid N-acetyltransferase: argJ (LSQ66_01710); amino-acid N-acetyltransferase: argA (LSQ66_15290).
Step 2: N-Acetyl-L-glutamate => N-Acetyl-L-glutamate 5-phosphate. ATP + N-Acetyl-L-glutamate <=> ADP + N-Acetyl-L-glutamate 5-phosphate (R02649, EC 2.7.2.8). Catalysed by acetylglutamate kinase: argB (LSQ66_21525).
Step 3: N-Acetyl-L-glutamate 5-phosphate => N-Acetyl-L-glutamate 5-semialdehyde. N-Acetyl-L-glutamate 5-semialdehyde + Orthophosphate + NADP+ <=> N-Acetyl-L-glutamate 5-phosphate + NADPH + H+ (R03443, EC 1.2.1.38). Catalysed by N-acetyl-gamma-glutamyl-phosphate reductase: argC (LSQ66_00895).
Step 4: N-Acetyl-L-glutamate 5-semialdehyde => N-Acetylornithine. Reaction R02283. No gene is listed for this step.
Step 5: N-Acetylornithine <=> L-Ornithine. N-Acetylornithine + L-Glutamate <=> L-Ornithine + N-Acetyl-L-glutamate (R02282, EC 2.3.1.35). Catalysed by glutamate N-acetyltransferase / amino-acid N-acetyltransferase: argJ.

Further reactions:
* L-Glutamate <=> Ammonia. L-Glutamate + NAD+ + H2O <=> 2-Oxoglutarate + Ammonia + NADH + H+ (R00243, EC 1.4.1.2, 1.4.1.3). Catalysed by glutamate dehydrogenase (NAD(P)+): LSQ66_06095; glutamate dehydrogenase: LSQ66_19885.
* L-Glutamate <=> Ammonia. L-Glutamate + NADP+ + H2O <=> 2-Oxoglutarate + Ammonia + NADPH + H+ (R00248, EC 1.4.1.3). Catalysed by glutamate dehydrogenase (NAD(P)+): LSQ66_06095.
* L-Glutamine => Ammonia. L-Glutamine + H2O <=> L-Glutamate + Ammonia (R00256, EC 6.3.5.5). Catalysed by carbamoyl-phosphate synthase large subunit: carB; carbamoyl-phosphate synthase small subunit: carA.
* Urea => Ammonia + HCO3-. Urea + 2 H2O <=> HCO3- + 2 Ammonia (R13420, EC 3.5.1.5). Catalysed by urease subunit beta: ureB (LSQ66_07300).
* 2-Oxoglutarate => L-Glutamate. L-Alanine + 2-Oxoglutarate <=> Pyruvate + L-Glutamate (R00258, EC 2.6.1.2). Catalysed by alanine-synthesizing transaminase: LSQ66_14450.
* 2-Oxoglutarate => L-Glutamate. L-Aspartate + 2-Oxoglutarate <=> Oxaloacetate + L-Glutamate (R00355, EC 2.6.1.1). Catalysed by aspartate aminotransferase: LSQ66_06970.

Modules complete in this genome:
* Arginine biosynthesis, ornithine => arginine (M00844)
